A KEGG organism pathway
Organism: Shigella boydii CDC 3083-94 (serotype 18) (Prokaryotes > Bacteria > Enterobacteria > Shigella)
The steps and any description are KEGG's general ones. This genome's genes are matched to them by orthology.

Reaction sequence 1
1) 3-Phospho-D-glycerate => 3-Phosphonooxypyruvate. 3-Phospho-D-glycerate + NAD+ <=> 3-Phosphonooxypyruvate + NADH + H+ (R01513, EC 1.1.1.95). Catalysed by D-3-phosphoglycerate dehydrogenase / 2-oxoglutarate reductase: SbBS512_E3053, serA (SbBS512_E3333).
2) 3-Phosphonooxypyruvate => O-Phospho-L-serine. O-Phospho-L-serine + 2-Oxoglutarate <=> 3-Phosphonooxypyruvate + L-Glutamate (R04173, EC 2.6.1.52). Catalysed by phosphoserine aminotransferase: serC (SbBS512_E2421).
3) O-Phospho-L-serine => L-Serine. O-Phospho-L-serine + H2O <=> L-Serine + Orthophosphate (R00582, EC 3.1.3.3). Catalysed by phosphoserine phosphatase: serB (SbBS512_E4935).

Reaction sequence 2 (genes listed for only part of it)
1) Formaldehyde => Glycerone. Reaction R01440. No gene is listed for this step.
2) Glycerone => Glycerone phosphate. Reaction R01011. No gene is listed for this step.
3) Glycerone phosphate <=> D-Fructose 1,6-bisphosphate. D-Fructose 1,6-bisphosphate <=> Glycerone phosphate + D-Glyceraldehyde 3-phosphate (R01068, EC 4.1.2.13). Catalysed by fructose-bisphosphate aldolase, class II: fbaA (SbBS512_E3350); fructose-bisphosphate aldolase, class I: fbaB (SbBS512_E1141).
4) D-Fructose 1,6-bisphosphate => D-Fructose 6-phosphate. D-Fructose 1,6-bisphosphate + H2O <=> D-Fructose 6-phosphate + Orthophosphate (R00762, EC 3.1.3.11). Catalysed by fructose-1,6-bisphosphatase II: glpX1 (SbBS512_E4407); fructose-1,6-bisphosphatase I: fbp (SbBS512_E4852).

Further reactions
- Glycine => L-Serine. 5,10-Methylenetetrahydrofolate + Glycine + H2O <=> Tetrahydrofolate + L-Serine (R00945, EC 2.1.2.1). Catalysed by glycine hydroxymethyltransferase: glyA (SbBS512_E2916).
- 2-Phospho-D-glycerate <=> Phosphoenolpyruvate. 2-Phospho-D-glycerate <=> Phosphoenolpyruvate + H2O (R00658, EC 4.2.1.11). Catalysed by enolase 1/2/3: eno (SbBS512_E3094).
- Phosphoenolpyruvate => Oxaloacetate. Orthophosphate + Oxaloacetate <=> H2O + Phosphoenolpyruvate + CO2 (R00345, EC 4.1.1.31). Catalysed by phosphoenolpyruvate carboxylase: ppc (SbBS512_E4442).
- Oxaloacetate => (S)-Malate. (S)-Malate + NAD+ <=> Oxaloacetate + NADH + H+ (R00342, EC 1.1.1.37). Catalysed by malate dehydrogenase: mdh (SbBS512_E3540).
- Acetate <=> Acetyl phosphate. ATP + Acetate <=> ADP + Acetyl phosphate (R00315, EC 2.7.2.1). Catalysed by acetate kinase: ackA (SbBS512_E2672).
- Acetyl phosphate <=> Acetyl-CoA. Acetyl-CoA + Orthophosphate <=> CoA + Acetyl phosphate (R00230, EC 2.3.1.8). Catalysed by phosphate acetyltransferase: pta (SbBS512_E2673).
- (2R)-3-Sulfolactate => 3-Sulfopyruvate. (2R)-3-Sulfolactate + NAD+ <=> 3-Sulfopyruvate + NADH + H+ (R07136, EC 1.1.1.37). Catalysed by malate dehydrogenase: mdh.
- D-Fructose 6-phosphate => D-Fructose 1,6-bisphosphate. ATP + D-Fructose 6-phosphate <=> ADP + D-Fructose 1,6-bisphosphate (R00756, EC 2.7.1.11). Catalysed by 6-phosphofructokinase 1: pfkA (SbBS512_E4395); 6-phosphofructokinase 2: pfkB (SbBS512_E1968).
- L-Serine => 5,10-Methylenetetrahydromethanopterin. L-Serine + 5,6,7,8-Tetrahydromethanopterin <=> 5,10-Methylenetetrahydromethanopterin + Glycine + H2O (R09099, EC 2.1.2.1). Catalysed by glycine hydroxymethyltransferase: glyA.
- 2-Phospho-D-glycerate <=> 3-Phospho-D-glycerate (R01518, EC 5.4.2.11, 5.4.2.12). Catalysed by 2,3-bisphosphoglycerate-dependent phosphoglycerate mutase: gpmA (SbBS512_E0676); 2,3-bisphosphoglycerate-independent phosphoglycerate mutase: gpmI (SbBS512_E4040); 2,3-bisphosphoglycerate-dependent phosphoglycerate mutase: SbBS512_E4944.
- Formate => CO2. Formate + NAD+ <=> H+ + CO2 + NADH (R00519, EC 1.17.1.9). Catalysed by formate dehydrogenase iron-sulfur subunit: fdoH (SbBS512_E4372); formate dehydrogenase subunit gamma: fdoI (SbBS512_E4371).
- Pyruvate => Phosphoenolpyruvate. ATP + Pyruvate + H2O <=> AMP + Phosphoenolpyruvate + Orthophosphate (R00199, EC 2.7.9.2). Catalysed by pyruvate, water dikinase: ppsA (SbBS512_E1905).
- S-(Hydroxymethyl)glutathione => S-Formylglutathione. S-(Hydroxymethyl)glutathione + NAD+ <=> S-Formylglutathione + NADH + H+ (R06983, EC 1.1.1.284). Catalysed by S-(hydroxymethyl)glutathione dehydrogenase / alcohol dehydrogenase: adhC (SbBS512_E0271).
- S-Formylglutathione => Formate. S-Formylglutathione + H2O <=> Formate + Glutathione (R00527, EC 3.1.2.12). Catalysed by S-formylglutathione hydrolase: fghA1 (SbBS512_E0812), fghA (SbBS512_E0269).
- Trimethylamine N-oxide => Trimethylamine. Trimethylamine + 2 Ferricytochrome c + H2O <=> Trimethylamine N-oxide + 2 Ferrocytochrome c + 2 H+ (R02560, EC 1.7.2.3). Catalysed by trimethylamine-N-oxide reductase (cytochrome c): torZ (SbBS512_E2165).

Other genes on the map
- torD (SbBS512_E2316): chaperone protein TorD [K03533]
- torY (SbBS512_E2166): trimethylamine N-oxide reductase III, c-type cytochrome subunit TorY [K07821]

This pathway is Methane metabolism - Shigella boydii CDC 3083-94 (serotype 18).
KEGG pathway sbc00680
Class: Metabolism > Energy metabolism

Modules complete in this genome
- Serine biosynthesis, glycerate-3P => serine (M00020)
